Pathway: Ascorbate and aldarate metabolism - Amycolatopsis albispora
KEGG pathway aab00053
Organism: Amycolatopsis albispora (Prokaryotes > Bacteria > Actinomycetota > Amycolatopsis)
Projected from a reference pathway through KEGG orthologs, so not all of it need apply to this organism.
Class: Metabolism > Carbohydrate metabolism

[Reactions]
UDP-glucose => UDP-glucuronate. UDP-glucose + H2O + 2 NAD+ <=> UDP-glucuronate + 2 NADH + 2 H+ (R00286, EC 1.1.1.22). Catalysed by UDPglucose 6-dehydrogenase: A4R43_07540, A4R43_28835.
L-Gulonate <=> L-Gulono-1,4-lactone. L-Gulono-1,4-lactone + H2O <=> L-Gulonate (R02933, EC 3.1.1.17). Catalysed by gluconolactonase: A4R43_20100.
L-Ribulose 5-phosphate <=> D-Xylulose 5-phosphate (R05850, EC 5.1.3.4). Catalysed by L-ribulose-5-phosphate 4-epimerase: A4R43_02460.
L-Galactose => L-Galactono-1,4-lactone. L-Galactose + NAD+ <=> L-Galactono-1,4-lactone + NADH + H+ (R07675, EC 1.1.1.122). Catalysed by D-threo-aldose 1-dehydrogenase: A4R43_38185.
D-Glucuronolactone <=> D-Glucarate. D-Glucuronolactone + NAD+ + 2 H2O <=> D-Glucarate + NADH + H+ (R02957, EC 1.2.1.3). Catalysed by aldehyde dehydrogenase (NAD+): A4R43_07835, A4R43_12650, A4R43_22685, A4R43_29765, A4R43_30060, A4R43_34840.
D-Glucarate <=> 5-Dehydro-4-deoxy-D-glucarate. D-Glucarate <=> 5-Dehydro-4-deoxy-D-glucarate + H2O (R02752, EC 4.2.1.40). Catalysed by glucarate dehydratase: A4R43_03645, gudD (A4R43_10115).
5-Dehydro-4-deoxy-D-glucarate <=> 2,5-Dioxopentanoate. 5-Dehydro-4-deoxy-D-glucarate <=> 2,5-Dioxopentanoate + H2O + CO2 (R02279, EC 4.2.1.41). Catalysed by 5-dehydro-4-deoxyglucarate dehydratase: A4R43_10110, A4R43_15680.
2,5-Dioxopentanoate <=> 2-Oxoglutarate. 2,5-Dioxopentanoate + NADP+ + H2O <=> 2-Oxoglutarate + NADPH + H+ (R00264, EC 1.2.1.3). Catalysed by aldehyde dehydrogenase (NAD+): A4R43_07835, A4R43_12650, A4R43_22685, A4R43_29765, A4R43_30060, A4R43_34840.
D-Glucarate <=> 2-Dehydro-3-deoxy-D-glucarate. D-Glucarate <=> 2-Dehydro-3-deoxy-D-glucarate + H2O (R08056, EC 4.2.1.40). Catalysed by glucarate dehydratase: A4R43_03645, gudD.
2-Dehydro-3-deoxy-L-arabinonate <=> 2,5-Dioxopentanoate. 2-Dehydro-3-deoxy-L-arabinonate <=> 2,5-Dioxopentanoate + H2O (R02278, EC 4.2.1.43). Catalysed by 2-keto-3-deoxy-L-arabinonate dehydratase: A4R43_04445.
D-Galacturonate => D-Galactaro-1,5-lactone. D-Galacturonate + NAD+ <=> D-Galactaro-1,5-lactone + NADH + H+ (R10841, EC 1.1.1.203). Catalysed by uronate dehydrogenase: A4R43_15690.
D-Galactarate <=> 5-Dehydro-4-deoxy-D-glucarate. D-Galactarate <=> 5-Dehydro-4-deoxy-D-glucarate + H2O (R05608, EC 4.2.1.42). Catalysed by L-talarate/galactarate dehydratase: A4R43_10120.
